# Lipoic acid metabolism - Lemur catta (Ring-tailed lemur)
KEGG pathway lcat00785
Organism: Lemur catta (Ring-tailed lemur) (Eukaryotes > Animals > Mammals > Primates)
Derived from the reference map by orthology, which does not show that the pathway is active here.
Class: Metabolism > Metabolism of cofactors and vitamins

[Pyruvate oxidation, pyruvate => acetyl-CoA (module M00307, complete in this genome)]
1. Pyruvate + Thiamin diphosphate => 2-(alpha-Hydroxyethyl)thiamine diphosphate. Pyruvate + Thiamin diphosphate <=> 2-(alpha-Hydroxyethyl)thiamine diphosphate + CO2 (R00014, EC 1.2.4.1). Catalysed by pyruvate dehydrogenase E1 component subunit alpha: PDHA2 (123627225); pyruvate dehydrogenase E1 component subunit beta: PDHB (123623528).
2. 2-(alpha-Hydroxyethyl)thiamine diphosphate + Enzyme N6-(lipoyl)lysine <=> [Dihydrolipoyllysine-residue acetyltransferase] S-acetyldihydrolipoyllysine + Thiamin diphosphate (R03270, EC 1.2.4.1). Catalysed by pyruvate dehydrogenase E1 component subunit alpha: PDHA2; pyruvate dehydrogenase E1 component subunit beta: PDHB.
3. [Dihydrolipoyllysine-residue acetyltransferase] S-acetyldihydrolipoyllysine => Acetyl-CoA + Enzyme N6-(dihydrolipoyl)lysine. Acetyl-CoA + Enzyme N6-(dihydrolipoyl)lysine <=> CoA + [Dihydrolipoyllysine-residue acetyltransferase] S-acetyldihydrolipoyllysine (R02569, EC 2.3.1.12). Catalysed by pyruvate dehydrogenase E2 component (dihydrolipoyllysine-residue acetyltransferase): DLAT (123641695).
Alternative to steps 1-3: Pyruvate => Acetyl-CoA. Pyruvate + CoA + NAD+ <=> Acetyl-CoA + CO2 + NADH + H+ (R00209, EC 1.2.1.104). Catalysed by pyruvate dehydrogenase E1 component subunit alpha: PDHA2; pyruvate dehydrogenase E1 component subunit beta: PDHB; dihydrolipoyl dehydrogenase: DLD (123647713); pyruvate dehydrogenase E2 component (dihydrolipoyllysine-residue acetyltransferase): DLAT.
4. Enzyme N6-(dihydrolipoyl)lysine <=> Enzyme N6-(lipoyl)lysine. Enzyme N6-(dihydrolipoyl)lysine + NAD+ <=> Enzyme N6-(lipoyl)lysine + NADH + H+ (R07618, EC 1.8.1.4). Catalysed by dihydrolipoyl dehydrogenase: DLD.

[Glycine cleavage system (module M00621, complete in this genome)]
1. Glycine + Lipoylprotein <=> [Protein]-S8-aminomethyldihydrolipoyllysine + CO2 (R03425, EC 1.4.4.2). Catalysed by glycine cleavage system P protein (glycine dehydrogenase): GLDC (123646648).
2. [Protein]-S8-aminomethyldihydrolipoyllysine + Tetrahydrofolate <=> Dihydrolipoylprotein + 5,10-Methylenetetrahydrofolate + Ammonia (R04125, EC 2.1.2.10). Catalysed by glycine cleavage system T protein (aminomethyltransferase): AMT (123623273).
3. Dihydrolipoylprotein <=> Lipoylprotein. Dihydrolipoylprotein + NAD+ <=> Lipoylprotein + NADH + H+ (R03815, EC 1.8.1.4). Catalysed by dihydrolipoyl dehydrogenase: DLD.
4. From the substrate of step 2: Glycine + Tetrahydrofolate => Ammonia + 5,10-Methylenetetrahydrofolate. Glycine + Tetrahydrofolate + NAD+ <=> 5,10-Methylenetetrahydrofolate + Ammonia + CO2 + NADH + H+ (R01221, EC 1.4.1.27). Catalysed by glycine cleavage system P protein (glycine dehydrogenase): GLDC; dihydrolipoyl dehydrogenase: DLD; glycine cleavage system T protein (aminomethyltransferase): AMT; glycine cleavage system H protein: GCSH (123625069).

[Lipoic acid biosynthesis, animals and bacteria, octanoyl-ACP => dihydrolipoyl-H => dihydrolipoyl-E2 (module M00883, complete in this genome)]
1. Octanoyl-[acp] => [Glycine cleavage system H]-N6-octanoyl-L-lysine. Octanoyl-[acp] + Glycine cleavage system H <=> [Glycine cleavage system H]-N6-octanoyl-L-lysine + Acyl-carrier protein (R12428, EC 2.3.1.181). Catalysed by lipoyl(octanoyl) transferase 2: LIPT2 (123641041).
2. [Glycine cleavage system H]-N6-octanoyl-L-lysine => Dihydrolipoylprotein. [Glycine cleavage system H]-N6-octanoyl-L-lysine + [Fe-S] cluster scaffold protein carrying a [4Fe-4S]2+ cluster + 2 S-Adenosyl-L-methionine + 2 Reduced [2Fe-2S] ferredoxin + 8 H+ <=> Dihydrolipoylprotein + [Fe-S] cluster scaffold protein + 2 Hydrogen sulfide + 4 Fe2+ + 2 L-Methionine + 2 5'-Deoxyadenosine + 2 Oxidized [2Fe-2S] ferredoxin (R12424, EC 2.8.1.8). Catalysed by lipoyl synthase: LIAS (123637374).
3. Dihydrolipoylprotein => Enzyme N6-(dihydrolipoyl)lysine. Dihydrolipoylprotein + Lipoyl-carrier protein E2 <=> Glycine cleavage system H + Enzyme N6-(dihydrolipoyl)lysine (R12432, EC 2.3.1.204). Catalysed by lipoyltransferase 1: LIPT1 (123637237).

[Lipoic acid biosynthesis, plants and bacteria, octanoyl-ACP => dihydrolipoyl-E2/H (module M00881, partly present)]
1. Octanoyl-[acp] => [Lipoyl-carrier protein E2]-N6-octanoyl-L-lysine. Octanoyl-[acp] + Lipoyl-carrier protein E2 <=> [Lipoyl-carrier protein E2]-N6-octanoyl-L-lysine + Acyl-carrier protein (R12427, EC 2.3.1.181). Catalysed by lipoyltransferase 1: LIPT1.
2. [Lipoyl-carrier protein E2]-N6-octanoyl-L-lysine => Enzyme N6-(dihydrolipoyl)lysine. [Lipoyl-carrier protein E2]-N6-octanoyl-L-lysine + [Fe-S] cluster scaffold protein carrying a [4Fe-4S]2+ cluster + 2 S-Adenosyl-L-methionine + 2 Reduced [2Fe-2S] ferredoxin + 8 H+ <=> Enzyme N6-(dihydrolipoyl)lysine + [Fe-S] cluster scaffold protein + 2 Hydrogen sulfide + 4 Fe2+ + 2 L-Methionine + 2 5'-Deoxyadenosine + 2 Oxidized [2Fe-2S] ferredoxin (R12423, EC 2.8.1.8). Catalysed by lipoyl synthase: LIAS.
3. From the substrate of step 1: Octanoyl-[acp] => [Glycine cleavage system H]-N6-octanoyl-L-lysine. Reaction R12428 (LIPT2), as in step 1 of module M00883.
4. [Glycine cleavage system H]-N6-octanoyl-L-lysine => Dihydrolipoylprotein. Reaction R12424 (LIAS), as in step 2 of module M00883.

[Further reactions]
Links Enzyme N6-(dihydrolipoyl)lysine + 2-Methylpropanoyl-CoA and [Dihydrolipoyllysine-residue (2-methylpropanoyl)transferase] S-(2-methylpropanoyl)dihydrolipoyllysine. 2-Methylpropanoyl-CoA + Enzyme N6-(dihydrolipoyl)lysine <=> CoA + [Dihydrolipoyllysine-residue (2-methylpropanoyl)transferase] S-(2-methylpropanoyl)dihydrolipoyllysine (R02662, EC 2.3.1.168). Catalysed by 2-oxoisovalerate dehydrogenase E2 component (dihydrolipoyl transacylase): DBT (123635351).
Links Enzyme N6-(dihydrolipoyl)lysine + (S)-2-Methylbutanoyl-CoA and [Dihydrolipoyllysine-residue (2-methylpropanoyl)transferase] S-(2-methylbutanoyl)dihydrolipoyllysine. (S)-2-Methylbutanoyl-CoA + Enzyme N6-(dihydrolipoyl)lysine <=> CoA + [Dihydrolipoyllysine-residue (2-methylpropanoyl)transferase] S-(2-methylbutanoyl)dihydrolipoyllysine (R03174, EC 2.3.1.168). Catalysed by 2-oxoisovalerate dehydrogenase E2 component (dihydrolipoyl transacylase): DBT.
Links Enzyme N6-(dihydrolipoyl)lysine + 3-Methylbutanoyl-CoA and [Dihydrolipoyllysine-residue (2-methylpropanoyl)transferase] S-(3-methylbutanoyl)dihydrolipoyllysine. 3-Methylbutanoyl-CoA + Enzyme N6-(dihydrolipoyl)lysine <=> CoA + [Dihydrolipoyllysine-residue (2-methylpropanoyl)transferase] S-(3-methylbutanoyl)dihydrolipoyllysine (R04097, EC 2.3.1.168). Catalysed by 2-oxoisovalerate dehydrogenase E2 component (dihydrolipoyl transacylase): DBT.
2-Oxoglutarate + Thiamin diphosphate => 3-Carboxy-1-hydroxypropyl-ThPP. 2-Oxoglutarate + Thiamin diphosphate <=> 3-Carboxy-1-hydroxypropyl-ThPP + CO2 (R00621, EC 1.2.4.2). Catalysed by 2-oxoglutarate dehydrogenase E1 component: OGDH (123647616), OGDHL (123649794).
3-Carboxy-1-hydroxypropyl-ThPP + Enzyme N6-(lipoyl)lysine <=> [Dihydrolipoyllysine-residue succinyltransferase] S-succinyldihydrolipoyllysine + Thiamin diphosphate (R03316, EC 1.2.4.2). Catalysed by 2-oxoglutarate dehydrogenase E1 component: OGDH, OGDHL.
Links Thiamin diphosphate + 3-Methyl-2-oxobutanoic acid and 2-Methyl-1-hydroxypropyl-ThPP. 3-Methyl-2-oxobutanoic acid + Thiamin diphosphate <=> 2-Methyl-1-hydroxypropyl-ThPP + CO2 (R07599, EC 1.2.4.4). Catalysed by 2-oxoisovalerate dehydrogenase E1 component subunit alpha: BCKDHA (123624071); 2-oxoisovalerate dehydrogenase E1 component subunit beta: BCKDHB (123633025).
Links 2-Methyl-1-hydroxypropyl-ThPP + Enzyme N6-(lipoyl)lysine and Thiamin diphosphate + [Dihydrolipoyllysine-residue (2-methylpropanoyl)transferase] S-(2-methylpropanoyl)dihydrolipoyllysine. 2-Methyl-1-hydroxypropyl-ThPP + Enzyme N6-(lipoyl)lysine <=> [Dihydrolipoyllysine-residue (2-methylpropanoyl)transferase] S-(2-methylpropanoyl)dihydrolipoyllysine + Thiamin diphosphate (R07600, EC 1.2.4.4). Catalysed by 2-oxoisovalerate dehydrogenase E1 component subunit alpha: BCKDHA; 2-oxoisovalerate dehydrogenase E1 component subunit beta: BCKDHB.
Links Thiamin diphosphate + 4-Methyl-2-oxopentanoate and 3-Methyl-1-hydroxybutyl-ThPP. 4-Methyl-2-oxopentanoate + Thiamin diphosphate <=> 3-Methyl-1-hydroxybutyl-ThPP + CO2 (R07601, EC 1.2.4.4). Catalysed by 2-oxoisovalerate dehydrogenase E1 component subunit alpha: BCKDHA; 2-oxoisovalerate dehydrogenase E1 component subunit beta: BCKDHB.
Links 3-Methyl-1-hydroxybutyl-ThPP + Enzyme N6-(lipoyl)lysine and Thiamin diphosphate + [Dihydrolipoyllysine-residue (2-methylpropanoyl)transferase] S-(3-methylbutanoyl)dihydrolipoyllysine. 3-Methyl-1-hydroxybutyl-ThPP + Enzyme N6-(lipoyl)lysine <=> [Dihydrolipoyllysine-residue (2-methylpropanoyl)transferase] S-(3-methylbutanoyl)dihydrolipoyllysine + Thiamin diphosphate (R07602, EC 1.2.4.4). Catalysed by 2-oxoisovalerate dehydrogenase E1 component subunit alpha: BCKDHA; 2-oxoisovalerate dehydrogenase E1 component subunit beta: BCKDHB.
Links Thiamin diphosphate + (S)-3-Methyl-2-oxopentanoic acid and 2-Methyl-1-hydroxybutyl-ThPP. (S)-3-Methyl-2-oxopentanoic acid + Thiamin diphosphate <=> 2-Methyl-1-hydroxybutyl-ThPP + CO2 (R07603, EC 1.2.4.4). Catalysed by 2-oxoisovalerate dehydrogenase E1 component subunit alpha: BCKDHA; 2-oxoisovalerate dehydrogenase E1 component subunit beta: BCKDHB.
Links 2-Methyl-1-hydroxybutyl-ThPP + Enzyme N6-(lipoyl)lysine and Thiamin diphosphate + [Dihydrolipoyllysine-residue (2-methylpropanoyl)transferase] S-(2-methylbutanoyl)dihydrolipoyllysine. 2-Methyl-1-hydroxybutyl-ThPP + Enzyme N6-(lipoyl)lysine <=> [Dihydrolipoyllysine-residue (2-methylpropanoyl)transferase] S-(2-methylbutanoyl)dihydrolipoyllysine + Thiamin diphosphate (R07604, EC 1.2.4.4). Catalysed by 2-oxoisovalerate dehydrogenase E1 component subunit alpha: BCKDHA; 2-oxoisovalerate dehydrogenase E1 component subunit beta: BCKDHB.
Thiamin diphosphate + 2-Oxoadipate => 4-Carboxy-1-hydroxybutyryl-ThPP. 2-Oxoadipate + Thiamin diphosphate <=> 4-Carboxy-1-hydroxybutyryl-ThPP + CO2 (R13166, EC 1.2.4.-). Catalysed by 2-oxoadipate dehydrogenase E1 component: DHTKD1 (123626697).
4-Carboxy-1-hydroxybutyryl-ThPP + Enzyme N6-(lipoyl)lysine <=> [Dihydrolipoyllysine-residue succinyltransferase] S-glutaryldihydrolipoyllysine + Thiamin diphosphate (R13167, EC 1.2.4.-). Catalysed by 2-oxoadipate dehydrogenase E1 component: DHTKD1.
[Dihydrolipoyllysine-residue succinyltransferase] S-glutaryldihydrolipoyllysine => Enzyme N6-(dihydrolipoyl)lysine + Glutaryl-CoA. Glutaryl-CoA + Enzyme N6-(dihydrolipoyl)lysine <=> CoA + [Dihydrolipoyllysine-residue succinyltransferase] S-glutaryldihydrolipoyllysine (R02571, EC 2.3.1.61). Catalysed by 2-oxoglutarate dehydrogenase E2 component (dihydrolipoamide succinyltransferase): DLST (123646634).
[Dihydrolipoyllysine-residue succinyltransferase] S-succinyldihydrolipoyllysine => Succinyl-CoA + Enzyme N6-(dihydrolipoyl)lysine. Succinyl-CoA + Enzyme N6-(dihydrolipoyl)lysine <=> CoA + [Dihydrolipoyllysine-residue succinyltransferase] S-succinyldihydrolipoyllysine (R02570, EC 2.3.1.61). Catalysed by 2-oxoglutarate dehydrogenase E2 component (dihydrolipoamide succinyltransferase): DLST.
Lipoyl-AMP => Enzyme N6-(lipoyl)lysine. Lipoyl-AMP + Lipoyl-carrier protein E2 <=> Enzyme N6-(lipoyl)lysine + AMP (R12450). Catalysed by lipoyltransferase 1: LIPT1.

[Modules complete in this genome]
Glycine cleavage system (M00621)
Pyruvate oxidation, pyruvate => acetyl-CoA (M00307)
Lipoic acid biosynthesis, eukaryotes, octanoyl-ACP => dihydrolipoyl-H (M00882)
Lipoic acid biosynthesis, animals and bacteria, octanoyl-ACP => dihydrolipoyl-H => dihydrolipoyl-E2 (M00883)
